MapMan bin: External stimuli response > pathogen
Species: Acer truncatum
Database: MapMan bin assignment (PLAZA 5.0)
Identifier: 26.9
Parent bin: External stimuli response
Child terms with annotated genes: External stimuli response > pathogen > pattern-triggered immunity (PTI) network (21); External stimuli response > pathogen > effector-triggered immunity (ETI) network (34); External stimuli response > pathogen > defense mechanisms (30)

External stimuli response > pathogen > pattern-triggered immunity (PTI) network (21):
Atru.chr6.2533, Atru.chr13.1888, Atru.chr3.3925, Atru.chr9.309, Atru.chr11.2388_Atru.chr11.2389, Atru.chr6.1440, Atru.chr6.929, Atru.chr6.930, Atru.chr8.1980, Atru.chr12.443, Atru.chr5.3498, Atru.chr8.2524_Atru.chr8.2525, Atru.chr5.3503, Atru.chr13.157, Atru.chr6.3233, Atru.chr5.3494, Atru.chr3.3924, Atru.chr4.397, Atru.chr5.3496, Atru.chr10.2272, Atru.chr4.2779

External stimuli response > pathogen > effector-triggered immunity (ETI) network (34):
Atru.chr1.2485 Atru.chr1.2496 Atru.chr1.3219 Atru.chr1.614 Atru.chr10.1175 Atru.chr10.2307 Atru.chr10.815 Atru.chr10.819 Atru.chr10.830 Atru.chr11.46 Atru.chr11.83 Atru.chr12.1320 Atru.chr12.1321 Atru.chr12.399 Atru.chr12.802 Atru.chr13.2539 Atru.chr13.609 Atru.chr2.279 Atru.chr2.3214 Atru.chr2.44 Atru.chr3.3435 Atru.chr4.1002 Atru.chr4.1607 Atru.chr4.202 Atru.chr4.56
Atru.chr5.3398 Atru.chr5.3401 Atru.chr6.1419 Atru.chr6.289 Atru.chr6.736 Atru.chr7.1712 Atru.chr7.1832 Atru.chr8.2419 Atru.chr9.2387

External stimuli response > pathogen > defense mechanisms (30):
- Atru.chr1.1437
- Atru.chr1.1439
- Atru.chr1.2580
- Atru.chr1.341
- Atru.chr10.1746
- Atru.chr10.2002
- Atru.chr11.1065
- Atru.chr11.1068
- Atru.chr11.1327
- Atru.chr12.1277
- Atru.chr12.1278
- Atru.chr13.1286
- Atru.chr13.431
- Atru.chr2.123
- Atru.chr2.135
- Atru.chr2.144
- Atru.chr2.882
- Atru.chr5.3052
- Atru.chr5.3053
- Atru.chr5.3054
- Atru.chr6.934
- Atru.chr7.1620
- Atru.chr7.168
- Atru.chr7.1755
- Atru.chr7.2661
- Atru.chr7.717
- Atru.chr7.821
- Atru.chr8.2350
- Atru.chr9.2413_Atru.chr9.2414
- Atru.chr9.890
